Organism: Letharia columbiana. Proteins placed by automatic annotation (unreviewed entries).

Sub-pathway: L-threonine from L-aspartate
Step 3 of 5: homoserine dehydrogenase (EC 1.1.1.3). Genes: HO173_002893 (A0A8H6G1W5)
  L-homoserine + NADP(+) = L-aspartate 4-semialdehyde + NADPH + H(+) [RHEA:15761]
Step 4 of 5: homoserine kinase (EC 2.7.1.39). Genes: HO173_010588 (A0A8H6L0S5)
  L-homoserine + ATP = O-phospho-L-homoserine + ADP + H(+) [RHEA:13985]

Not placed at a step:
Other members. Genes: HO173_009812 (A0A8H6L1F2)

Pathway: L-threonine biosynthesis (amino-acid biosynthesis) in Letharia columbiana.
